MapMan bin: Multi-process regulation > calcium-dependent signalling
Species: Lolium perenne
Database: MapMan bin assignment (PLAZA 5.0)
Identifier: 27.7
Parent bin: Multi-process regulation
Child terms with annotated genes: Multi-process regulation > calcium-dependent signalling > calcium sensor (CaM) (3); Multi-process regulation > calcium-dependent signalling > calcium sensor (CML) (55); Multi-process regulation > calcium-dependent signalling > SnRK2-interacting calcium sensor activities (5); Multi-process regulation > calcium-dependent signalling > calcium sensor and kinase (CPK) (28); Multi-process regulation > calcium-dependent signalling > CBL-CIPK calcium sensor and kinase complex (45)

Multi-process regulation > calcium-dependent signalling > calcium sensor (CaM) (3):
- V3.Lp_chr2_0G14690
- V3.Lp_chr3_0G10776
- V3.Lp_chr1_0G14088

Multi-process regulation > calcium-dependent signalling > calcium sensor (CML) (55):
V3.Lp_chr1_0G12088 V3.Lp_chr1_0G14066 V3.Lp_chr1_0G14088 V3.Lp_chr1_0G14832 V3.Lp_chr1_0G19078 V3.Lp_chr1_0G19406 V3.Lp_chr1_0G2710 V3.Lp_chr1_0G3430 V3.Lp_chr1_0G5098 V3.Lp_chr1_0G5656 V3.Lp_chr1_0G6320 V3.Lp_chr1_0G6868 V3.Lp_chr2_0G14690 V3.Lp_chr2_0G17350 V3.Lp_chr2_0G3176 V3.Lp_chr2_0G4940 V3.Lp_chr2_0G7884 V3.Lp_chr3_0G10776 V3.Lp_chr3_0G13334 V3.Lp_chr3_0G16558 V3.Lp_chr3_0G16588 V3.Lp_chr3_0G16590 V3.Lp_chr3_0G18178 V3.Lp_chr3_0G18432 V3.Lp_chr3_0G18550
V3.Lp_chr3_0G24188 V3.Lp_chr3_0G24596 V3.Lp_chr3_0G24600 V3.Lp_chr3_0G4750 V3.Lp_chr3_0G4754 V3.Lp_chr4_0G12948 V3.Lp_chr4_0G13024 V3.Lp_chr4_0G13072 V3.Lp_chr4_0G13266 V3.Lp_chr4_0G3016 V3.Lp_chr4_0G4110 V3.Lp_chr4_0G4130 V3.Lp_chr4_0G4726 V3.Lp_chr4_0G5652 V3.Lp_chr4_0G7974 V3.Lp_chr4_0G7988 V3.Lp_chr5_0G14346 V3.Lp_chr5_0G16468 V3.Lp_chr5_0G1652 V3.Lp_chr5_0G5684 V3.Lp_chr5_0G6060 V3.Lp_chr5_0G6182 V3.Lp_chr5_0G6584 V3.Lp_chr5_0G8096 V3.Lp_chr5_0G8254
V3.Lp_chr5_0G8272 V3.Lp_chr6_0G20752 V3.Lp_chr7_0.1G10140 V3.Lp_chr7_0.1G1318 V3.Lp_scaffold_678G58

Multi-process regulation > calcium-dependent signalling > SnRK2-interacting calcium sensor activities (5):
- V3.Lp_chr5_0G7026
- V3.Lp_chr5_0G15298
- V3.Lp_chr5_0G15296
- V3.Lp_chr4_0G23204
- V3.Lp_chr5_0G15304

Multi-process regulation > calcium-dependent signalling > calcium sensor and kinase (CPK) (28):
V3.Lp_chr4_0G3016, V3.Lp_chr7_0.1G4236, V3.Lp_chr1_0G14832, V3.Lp_chr2_0G19914, V3.Lp_chr4_0G4110, V3.Lp_chr5_0G6060, V3.Lp_chr4_0G4130, V3.Lp_chr2_0G19912, V3.Lp_chr6_0G9506, V3.Lp_chr2_0G19166, V3.Lp_chr4_0G12948, V3.Lp_chr3_0G18178, V3.Lp_chr4_0G27376, V3.Lp_chr2_0G19170, V3.Lp_chr3_0G18550, V3.Lp_chr5_0G8254, V3.Lp_chr1_0G19406, V3.Lp_chr2_0G9618, V3.Lp_chr6_0G13658, V3.Lp_chr6_0G20752, V3.Lp_chr1_0G14066, V3.Lp_chr7_0.1G2828, V3.Lp_chr5_0G16468, V3.Lp_chr5_0G6584, V3.Lp_chr5_0G5684,
V3.Lp_chr4_0G7988, V3.Lp_chr3_0G13334, V3.Lp_chr2_0G7884

Multi-process regulation > calcium-dependent signalling > CBL-CIPK calcium sensor and kinase complex (45):
V3.Lp_chr7_0.1G5390, V3.Lp_chr3_0G16814, V3.Lp_chr5_0G12994, V3.Lp_chr6_0G18830, V3.Lp_chr5_0G7346, V3.Lp_chr3_0G1278, V3.Lp_chr7_0.1G9618, V3.Lp_chr1_0G2796, V3.Lp_chr2_0G2978, V3.Lp_chr3_0G17972, V3.Lp_chr5_0G8800, V3.Lp_chr4_0G9426, V3.Lp_chr3_0G11014, V3.Lp_chr5_0G12972, V3.Lp_chr3_0G7730, V3.Lp_chr2_0G11994, V3.Lp_chr1_0G14438, V3.Lp_chr1_0G2812, V3.Lp_chr6_0G8350, V3.Lp_chr3_0G15834, V3.Lp_chr2_0G2970, V3.Lp_chr5_0G1620, V3.Lp_chr2_0G14688, V3.Lp_chr7_0.1G8778, V3.Lp_chr3_0G15742,
V3.Lp_chr1_0G5516, V3.Lp_chr4_0G12580, V3.Lp_chr1_0G15772, V3.Lp_chr1_0G15762, V3.Lp_chr4_0G27440, V3.Lp_chr1_0G2798, V3.Lp_chr6_0G3330, V3.Lp_chr5_0G1436, V3.Lp_chr4_0G20880, V3.Lp_chr6_0G5230, V3.Lp_chr1_0G15760, V3.Lp_chr3_0G12700, V3.Lp_chr3_0G7736, V3.Lp_chr2_0G4022, V3.Lp_chr1_0G11306, V3.Lp_chr4_0G21608, V3.Lp_chr4_0G13026, V3.Lp_chr1_0G15768, V3.Lp_chr4_0G9342, V3.Lp_chr5_0G17686
